# Lipoic acid metabolism - Psittacula echo (Mauritius parakeet)
KEGG pathway pech00785
Organism: Psittacula echo (Mauritius parakeet) (Eukaryotes > Animals > Birds > Psittaciformes)
Genes are placed on KEGG's reference pathway by orthology. The organism may not use every step.
Only part of this genome's gene assignments is listed here.
Class: Metabolism > Metabolism of cofactors and vitamins

Glycine cleavage system (module M00621, partly present):
1. Glycine + Lipoylprotein => [Protein]-S8-aminomethyldihydrolipoyllysine + CO2. Reaction R03425.
2. [Protein]-S8-aminomethyldihydrolipoyllysine + Tetrahydrofolate <=> Dihydrolipoylprotein + 5,10-Methylenetetrahydrofolate + Ammonia (R04125, EC 2.1.2.10). Catalysed by glycine cleavage system T protein (aminomethyltransferase): AMT (308225192).
3. Dihydrolipoylprotein <=> Lipoylprotein. Dihydrolipoylprotein + NAD+ <=> Lipoylprotein + NADH + H+ (R03815, EC 1.8.1.4). Catalysed by dihydrolipoyl dehydrogenase: DLD (308231156).
4. From the substrate of step 2: Glycine + Tetrahydrofolate => Ammonia + 5,10-Methylenetetrahydrofolate. Glycine + Tetrahydrofolate + NAD+ <=> 5,10-Methylenetetrahydrofolate + Ammonia + CO2 + NADH + H+ (R01221, EC 1.4.1.27). Catalysed by dihydrolipoyl dehydrogenase: DLD; glycine cleavage system T protein (aminomethyltransferase): AMT.

Further reactions:
Enzyme N6-(dihydrolipoyl)lysine <=> Enzyme N6-(lipoyl)lysine. Enzyme N6-(dihydrolipoyl)lysine + NAD+ <=> Enzyme N6-(lipoyl)lysine + NADH + H+ (R07618, EC 1.8.1.4). Catalysed by dihydrolipoyl dehydrogenase: DLD.
